Protein biosynthesis > organelle machinery > plastidial ribosome > large ribosomal subunit proteome > component psPSRP6
Vaccinium macrocarpon, MapMan bin assignment (PLAZA 5.0)

Identifier: 17.7.2.1.33
Parent bin: Protein biosynthesis > organelle machinery > plastidial ribosome > large ribosomal subunit proteome

Genes assigned to this bin (1):
- vmacro04612
